# Protein modification > glycosylation > N-linked glycosylation

Organism: Spirodela polyrhiza
Source: MapMan bin assignment (MapMan store resource 545)

Protein modification > glycosylation > N-linked glycosylation > dolichol-phosphate biosynthesis (5):
- spipo17g0031200
- spipo17g0040900
- spipo20g0037700
- spipo29g0029800
- spipo2g0102200

Protein modification > glycosylation > N-linked glycosylation > DPMS dolichol-phosphate-mannose synthase complex (3):
- spipo11g0039300
- spipo3g0111100
- spipo9g0054000

Protein modification > glycosylation > N-linked glycosylation > dolichol-phosphate-glucose synthase (ALG5) (1):
spipo29g0024400

Protein modification > glycosylation > N-linked glycosylation > dolichol-phosphate-linked oligosaccharide precursor assembly (13):
- spipo0g0112400
- spipo11g0015700
- spipo18g0023300
- spipo19g0009100
- spipo20g0000200
- spipo23g0033100
- spipo3g0011600
- spipo3g0037100
- spipo3g0096500
- spipo5g0051600
- spipo5g0057600
- spipo5g0066400
- spipo9g0021000

Protein modification > glycosylation > N-linked glycosylation > oligosaccharyl transferase (OST) complex (9):
spipo11g0063800 spipo14g0016900 spipo16g0025900 spipo16g0030700 spipo1g0002000 spipo1g0027500 spipo4g0026100 spipo5g0032900 spipo7g0014500

Protein modification > glycosylation > N-linked glycosylation > complex N-glycan maturation (12):
- spipo0g0116800
- spipo12g0040600
- spipo13g0010700
- spipo15g0020400
- spipo17g0033400
- spipo1g0125900
- spipo25g0008100
- spipo28g0003600
- spipo3g0014400
- spipo7g0006700
- spipo7g0046200
- spipo9g0015200

Protein modification > glycosylation > N-linked glycosylation > paucimannosidic N-glycan formation (3):
spipo13g0016200, spipo23g0026200, spipo2g0065000

Identifier: 18.1.1
Parent bin: Protein modification > glycosylation
Child terms with annotated genes: Protein modification > glycosylation > N-linked glycosylation > dolichol-phosphate biosynthesis (5); Protein modification > glycosylation > N-linked glycosylation > DPMS dolichol-phosphate-mannose synthase complex (3); Protein modification > glycosylation > N-linked glycosylation > dolichol-phosphate-glucose synthase (ALG5) (1); Protein modification > glycosylation > N-linked glycosylation > dolichol-phosphate-linked oligosaccharide precursor assembly (13); Protein modification > glycosylation > N-linked glycosylation > oligosaccharyl transferase (OST) complex (9); Protein modification > glycosylation > N-linked glycosylation > complex N-glycan maturation (12); Protein modification > glycosylation > N-linked glycosylation > paucimannosidic N-glycan formation (3)
